Vesicle trafficking > post-Golgi trafficking > vesicle tethering > Golgin-mediated tethering > golgin (GC2)
Oryza sativa ssp. indica, MapMan bin assignment (PLAZA 5.0)

Identifier: 22.3.4.10.4
Parent bin: Vesicle trafficking > post-Golgi trafficking > vesicle tethering > Golgin-mediated tethering

Genes assigned to this bin (1):
- OsR498G0409398600.01
